IMP biosynthesis via salvage pathway in Microbotryum saponariae

Class: Purine metabolism. Proteins placed by automatic annotation (unreviewed entries).

Other members. Genes: BZ3500_MVSOF-1268-A1-R1_CHR3-1G06041 (A0A2X0MY39)
